Organism: Flavisphingopyxis soli. Proteins placed by automatic annotation (unreviewed entries).

Sub-pathway: L-isoleucine from 2-oxobutanoate
Step 2 of 4: ketol-acid reductoisomerase (NADP(+)) (EC 1.1.1.86); ketol-acid reductoisomerase [NAD(P)(+)] (EC 1.1.1.383). Genes: ilvC (FSZ31_08560, A0A5C6UB82)
  (2R)-2,3-dihydroxy-3-methylbutanoate + NADP(+) = (2S)-2-acetolactate + NADPH + H(+) [RHEA:22068]
Step 4 of 4: branched-chain-amino-acid transaminase (EC 2.6.1.42). Genes: FSZ31_10390 (A0A5C6U5U6)
  L-isoleucine + 2-oxoglutarate = (S)-3-methyl-2-oxopentanoate + L-glutamate [RHEA:24801]
  L-leucine + 2-oxoglutarate = 4-methyl-2-oxopentanoate + L-glutamate [RHEA:18321]
  L-valine + 2-oxoglutarate = 3-methyl-2-oxobutanoate + L-glutamate [RHEA:24813]

Pathway: L-isoleucine biosynthesis (amino-acid biosynthesis) in Flavisphingopyxis soli.
